Pathway: Phagosome - Littorina saxatilis
KEGG pathway lsax04145
Organism: Littorina saxatilis (Eukaryotes > Animals > other Protostomes > Mollusks)
The steps and any description are KEGG's general ones. This genome's genes are matched to them by orthology.
Only part of this genome's gene assignments is listed here.
Class: Cellular Processes > Transport and catabolism

Interactions and regulation (reference wiring, genes placed by orthology):
  The complex of 138963913 [EEA1] + 138958036 [RAB5B] binds 138981064 [PIK3C3].
  The complex of 138953643 [DYNC1H]/138968419 [DYNC2H]/138946924 [DYNC1I] + 138964246 [RAB7A] binds the complex of 138949489 [TUBA] group (138949489 [TUBA], 138957718 [TUBA], 138964929 [TUBA], 138967589 [TUBA], 138968886 [TUBA]) + 138969526 [TUBB]/138974109 [TUBB].
  138949489 [TUBA] group binds 138969526 [TUBB]/138974109 [TUBB].

Genes:
  138981064: phosphatidylinositol 3-kinase [K00914; EC 2.7.1.137]
  138959792: 1-phosphatidylinositol-3-phosphate 5-kinase [K00921; EC 2.7.1.150]
  138978145: phosphatidylinositol 4,5-bisphosphate 3-kinase catalytic subunit alpha isoform-like [K00922; EC 2.7.1.153]
  138969097: alkaline phosphatase, tissue-nonspecific isozyme-like isoform X1 [K01077; EC 3.1.3.1]
  138969101: alkaline phosphatase, tissue-nonspecific isozyme-like isoform X1 [K01077; EC 3.1.3.1]
  138978911: alkaline phosphatase-like [K01077; EC 3.1.3.1]
  138978913: alkaline phosphatase-like [K01077; EC 3.1.3.1]
  138979384: cathepsin B-like [K01363; EC 3.4.22.1]
  138947199: procathepsin L-like [K01365; EC 3.4.22.15]
  138947200: procathepsin L-like [K01365; EC 3.4.22.15]
  138950871: digestive cysteine proteinase 1-like [K01365; EC 3.4.22.15]
  138953116: procathepsin L-like [K01365; EC 3.4.22.15]
  138961613: procathepsin L-like isoform X1 [K01365; EC 3.4.22.15]
  138961749: procathepsin L-like [K01365; EC 3.4.22.15]
  138971561: procathepsin L-like isoform X1 [K01365; EC 3.4.22.15]
  138971562: cathepsin L-like peptidase [K01365; EC 3.4.22.15]
  138971563: procathepsin L-like [K01365; EC 3.4.22.15]
  138971566: procathepsin L-like [K01365; EC 3.4.22.15]
  138970821: lysosomal aspartic protease-like [K01379; EC 3.4.23.5]
  138948342: dynamin 1/3 [K01528; EC 3.6.5.5]
  138979713: V-type H+-transporting ATPase subunit H [K02144]
  138968203: V-type H+-transporting ATPase subunit d [K02146]
  138981810: V-type H+-transporting ATPase subunit B [K02147]
  138971827: V-type H+-transporting ATPase subunit C [K02148]
  138952417: V-type H+-transporting ATPase subunit D [K02149]
  138962920: V-type H+-transporting ATPase subunit E [K02150]
  138947766: V-type H+-transporting ATPase subunit F [K02151]
  138948408: V-type H+-transporting ATPase subunit G [K02152]
  138982432: V-type H+-transporting ATPase subunit e [K02153]
  138969400: V-type H+-transporting ATPase 16kDa proteolipid subunit [K02155]
  138967012: phosphatidylinositol 3-kinase regulatory subunit gamma-like isoform X1 [K02649]
  138966823: V-type H+-transporting ATPase 21kDa proteolipid subunit [K03661]
  138964057: V-type H+-transporting ATPase S1 subunit [K03662]
  138958798: ras-related C3 botulinum toxin substrate 1 [K04392]
  138981580: dynactin 1 [K04648]
  138977292: thrombospondin 2/3/4/5 [K04659]
  138954339: toll-like receptor 1 [K05398]
  138948456: actin, cytoplasmic 3-like [K05692]
  138966778: actin, cytoplasmic-like [K05692]
  138983721: lysosomal-associated membrane protein 1/2 [K06528]
  138949489: tubulin alpha-2/alpha-4 chain [K07374]
  138957718: tubulin alpha-2/alpha-4 chain-like isoform X1 [K07374]
  138964929: tubulin alpha chain, testis-specific-like isoform X1 [K07374]
  138967589: tubulin alpha-1A chain-like [K07374]
  138968886: tubulin alpha-3 chain-like [K07374]
  138969526: tubulin beta chain-like [K07375]
  138974109: tubulin beta chain [K07375]
  138950727: Ras-related protein Rab-27A [K07885]
  138958036: Ras-related protein Rab-5B [K07888]
  138964246: Ras-related protein Rab-7A [K07897; EC 3.6.5.2]
  138964423: cytochrome b-245, alpha polypeptide [K08009]
  138969561: calnexin [K08054]
  138966892: calreticulin [K08057]
  138978462: phosphoinositide-3-kinase, regulatory subunit 4 [K08333; EC 2.7.11.1]
  138959032: beclin [K08334]
  138960316: ubiquitin-like protein ATG12 [K08336]
  138965052: ubiquitin-like modifier-activating enzyme ATG7 [K08337]
  138963222: autophagy-related protein 5 [K08339]
  138945790: cysteine protease ATG4B-like [K08342; EC 3.4.22.-]
  138967046: cysteine protease ATG4D-like [K08342; EC 3.4.22.-]
  138945754: ubiquitin-like-conjugating enzyme ATG3 [K08343]
  138981961: syntaxin 18 [K08492]
  138958055: vesicle-associated membrane protein 7-like [K08515]
  138948563: vesicle transport protein SEC22 [K08517]
  138959121: protein transport protein SEC61 subunit beta [K09481]
  138959579: toll-like receptor 2 [K10159]
  138969375: toll-like receptor 4 [K10160]
  138980335: toll-like receptor 13 [K10169]
  138953643: dynein cytoplasmic 1 heavy chain [K10413]
  138968419: dynein cytoplasmic 2 heavy chain [K10414]
  138946924: dynein cytoplasmic 1 intermediate chain [K10415]
  138952265: dynein cytoplasmic 2 light intermediate chain [K10417]
  138961486: dynein light chain Tctex-type 1/3 [K10420]
  138981177: dynactin 2 [K10424]
  138958041: dynactin 3 [K10425]
  138958597: dynactin 4 [K10426]
  138959640: dynactin 5 [K10427]
  138950555: dynactin 6 [K10428]
  138964364: protein transport protein SEC61 subunit alpha [K10956]
  138950903: aminopeptidase N-like [K11140; EC 3.4.11.2]
  138972944: aminopeptidase Ey-like [K11140; EC 3.4.11.2]
  138959816: hepatocyte growth factor-regulated tyrosine kinase substrate [K12182]
  138963913: early endosome antigen 1 [K12478]
  138978655: vesicle-associated membrane protein 2 [K13504]
  138967084: syntaxin 12/13 [K13813]
  138950637: macrophage receptor with collagenous structure [K13884]
  138981195: centractin [K16575]
  138952420: actin-related protein 10 [K16576]
  138945372: autophagy-related protein 16-1 [K17890]
  138983687: run domain Beclin-1 interacting and cysteine-rich containing protein [K19330]
  138976135: Rab5 GDP/GTP exchange factor [K20131]
  138980594: oxysterol-binding protein-related protein 1/2 [K20174]
  138980595: vacuolar protein sorting-associated protein 11 [K20179]
  138947586: vacuolar protein sorting-associated protein 16 [K20180]
  138970756: vacuolar protein sorting-associated protein 18 [K20181]
  138975708: vacuolar protein sorting-associated protein 33A [K20182]
  138952058: Vam6/Vps39-like protein vacuolar protein sorting-associated protein 39 [K20183]
  138981686: vacuolar protein sorting-associated protein 41 [K20184]
  138964865: vacuolar fusion protein MON1 [K20195]
  138945360: UV radiation resistance-associated gene protein [K21249]
  138962242: NADPH oxidase 2 [K21421; EC 1.-.-.-]
  138975496: voltage-gated hydrogen channel 1 [K22644]
  138963040: bactericidal permeability-increasing protein [K25374]
  138948669: GTPase-activating protein and VPS9 domain-containing protein 1 [K27566]
